Organism: Schrenkiella parvula
Source: MapMan bin assignment (PLAZA 5.0)

Genes assigned to this bin (1):
- Sp5g20320

MapMan bin: Chromatin organisation > histone chaperone activities > CAF1 histone chaperone complex > component CAF1a/FAS1
Identifier: 12.2.1.1
Parent bin: Chromatin organisation > histone chaperone activities > CAF1 histone chaperone complex
